Organism: Christiangramia gaetbulicola. Proteins placed by automatic annotation (unreviewed entries).

Sub-pathway: D-glyceraldehyde 3-phosphate and glycerone phosphate from D-glucose
Step 2 of 4: glucose-6-phosphate isomerase (EC 5.3.1.9). Genes: pgi (C8P64_1169, A0A2T6AMZ3)
  alpha-D-glucose 6-phosphate = beta-D-fructose 6-phosphate [RHEA:11816]
Step 3 of 4: 6-phosphofructokinase (EC 2.7.1.11). Genes: pfkA (C8P64_2937, A0A2T6AFD9), pfkA (C8P64_1574, A0A2T6AGU0)
  beta-D-fructose 6-phosphate + ATP = beta-D-fructose 1,6-bisphosphate + ADP + H(+) [RHEA:16109]
Step 4 of 4: fructose-bisphosphate aldolase (EC 4.1.2.13). Genes: C8P64_0210 (A0A2T6AK97)
  beta-D-fructose 1,6-bisphosphate = D-glyceraldehyde 3-phosphate + dihydroxyacetone phosphate [RHEA:14729]

Sub-pathway: D-glyceraldehyde 3-phosphate from glycerone phosphate
Step 1 of 1: triose-phosphate isomerase (EC 5.3.1.1). Genes: tpiA (C8P64_0165, A0A2T6AK57)
  D-glyceraldehyde 3-phosphate = dihydroxyacetone phosphate [RHEA:18585]

Sub-pathway: pyruvate from D-glyceraldehyde 3-phosphate
Step 2 of 5: phosphoglycerate kinase (EC 2.7.2.3). Genes: pgk (C8P64_1037, A0A2T6AMP9)
  (2R)-3-phosphoglycerate + ATP = (2R)-3-phospho-glyceroyl phosphate + ADP [RHEA:14801]
Step 3 of 5: phosphoglycerate mutase (2,3-diphosphoglycerate-dependent) (EC 5.4.2.11); phosphoglycerate mutase (2,3-diphosphoglycerate-independent) (EC 5.4.2.12). Genes: gpmI (C8P64_0181, A0A2T6AK60)
  (2R)-2-phosphoglycerate = (2R)-3-phosphoglycerate [RHEA:15901]
Step 4 of 5: phosphopyruvate hydratase (EC 4.2.1.11). Genes: eno (C8P64_2421, A0A2T6ADV4)
  (2R)-2-phosphoglycerate = phosphoenolpyruvate + H2O [RHEA:10164]
Step 5 of 5: pyruvate kinase (EC 2.7.1.40). Genes: C8P64_0932 (A0A2T6AMF5)
  pyruvate + ATP = phosphoenolpyruvate + ADP + H(+) [RHEA:18157]

Pathway: glycolysis (carbohydrate degradation) in Christiangramia gaetbulicola.
